# Bod1l1
Organism: Rattus norvegicus (translated from human by orthology)
Evidence: text mining, prediction, high-throughput screens or automatic expansion of pathway diagrams; not curated as such by hand
Identifier: M0RC54

Text-mined or predicted regulation:
Transcription factors without a cited paper, each regulates transcription of Bod1l1: A0A8I5ZMQ8, A6IHU9, E2f4, Egr1, Foxa1, Foxp1, Gata2, Gata3, Hnf4a, Mitf, Runx1, Tal1, Tfap2c [PAZAR, DoRothEA confidence D]; Ets1 [HOCOMOCO, PAZAR, DoRothEA confidence C]